# Biosynthesis of unsaturated fatty acids - Hymenobacter taeanensis
KEGG pathway hts01040
Organism: Hymenobacter taeanensis (Prokaryotes > Bacteria > Bacteroidota > Hymenobacter)
Derived from the reference map by orthology, which does not show that the pathway is active here.
Class: Metabolism > Lipid metabolism

Reactions:
  Palmitoyl-CoA => Hexadecanoic acid. Palmitoyl-CoA + H2O <=> CoA + Hexadecanoic acid (R01274, EC 3.1.2.2, 3.1.2.-). Catalysed by acyl-CoA thioesterase I: HMJ29_06535, HMJ29_07200.
  Octadecanoyl-[acyl-carrier protein] => Oleoyl-[acyl-carrier protein]. Octadecanoyl-[acyl-carrier protein] + 2 Reduced ferredoxin + Oxygen + 2 H+ <=> Oleoyl-[acyl-carrier protein] + 2 Oxidized ferredoxin + 2 H2O (R03370, EC 1.14.19.2). Catalysed by acyl-[acyl-carrier protein] desaturase: HMJ29_16230.
  Stearoyl-CoA => Oleoyl-CoA. Stearoyl-CoA + 2 Ferrocytochrome b5 + Oxygen + 2 H+ <=> Oleoyl-CoA + 2 Ferricytochrome b5 + 2 H2O (R02222, EC 1.14.19.1). Catalysed by stearoyl-CoA desaturase (Delta-9 desaturase): HMJ29_02540.
  Palmitoyl-CoA => Palmitoleoyl-CoA. Palmitoyl-CoA + 2 Ferrocytochrome b5 + Oxygen + 2 H+ <=> Palmitoleoyl-CoA + 2 Ferricytochrome b5 + 2 H2O (R12173, EC 1.14.19.1). Catalysed by stearoyl-CoA desaturase (Delta-9 desaturase): HMJ29_02540.
